Adenosylcobalamin biosynthesis in Lysobacter arseniciresistens ZS79

Class: Cofactor biosynthesis. Proteins placed by automatic annotation (unreviewed entries).

Sub-pathway: adenosylcobalamin from cob(II)yrinate a,c-diamide
Step 2 of 7: corrinoid adenosyltransferase (EC 2.5.1.17). Genes: N799_03245 (A0A0A0F070)
  2 cob(II)yrinate a,c diamide + reduced [electron-transfer flavoprotein] + 2 ATP = 2 adenosylcob(III)yrinate a,c-diamide + 2 triphosphate + oxidized [electron-transfer flavoprotein] + 3 H(+) [RHEA:11528]
  2 cob(II)alamin + reduced [electron-transfer flavoprotein] + 2 ATP = 2 adenosylcob(III)alamin + 2 triphosphate + oxidized [electron-transfer flavoprotein] + 3 H(+) [RHEA:28671]
Step 2 of 7: corrinoid adenosyltransferase (EC 2.5.1.17). Genes: N799_02790 (A0A0A0F2S1)
  2 cob(II)alamin + reduced [electron-transfer flavoprotein] + 2 ATP = 2 adenosylcob(III)alamin + 2 triphosphate + oxidized [electron-transfer flavoprotein] + 3 H(+) [RHEA:28671]
  2 cob(II)yrinate a,c diamide + reduced [electron-transfer flavoprotein] + 2 ATP = 2 adenosylcob(III)yrinate a,c-diamide + 2 triphosphate + oxidized [electron-transfer flavoprotein] + 3 H(+) [RHEA:11528]
Step 5 of 7: adenosylcobinamide-phosphate guanylyltransferase (EC 2.7.7.62); adenosylcobinamide kinase (EC 2.7.1.156). Genes: N799_03270 (A0A0A0F074)
  adenosylcob(III)inamide phosphate + GTP + H(+) = adenosylcob(III)inamide-GDP + diphosphate [RHEA:22712]
  adenosylcob(III)inamide + GTP = adenosylcob(III)inamide phosphate + GDP + H(+) [RHEA:15765]
  adenosylcob(III)inamide + ATP = adenosylcob(III)inamide phosphate + ADP + H(+) [RHEA:15769]
Step 7 of 7: adenosylcobinamide-GDP ribazoletransferase (EC 2.7.8.26). Genes: cobS (N799_03285, A0A0A0F1C5)
  alpha-ribazole + adenosylcob(III)inamide-GDP = adenosylcob(III)alamin + GMP + H(+) [RHEA:16049]
  alpha-ribazole 5'-phosphate + adenosylcob(III)inamide-GDP = adenosylcob(III)alamin 5'-phosphate + GMP + H(+) [RHEA:23560]

Sub-pathway: precorrin-2 from uroporphyrinogen III
Step 1 of 1: uroporphyrinogen-III C-methyltransferase (EC 2.1.1.107); precorrin-2 dehydrogenase (EC 1.3.1.76); sirohydrochlorin ferrochelatase (EC 4.99.1.4). Genes: cysG (N799_01820, A0A0A0F3L4)
  uroporphyrinogen III + 2 S-adenosyl-L-methionine = precorrin-2 + 2 S-adenosyl-L-homocysteine + H(+) [RHEA:32459]
  precorrin-2 + NAD(+) = sirohydrochlorin + NADH + 2 H(+) [RHEA:15613]
  siroheme + 2 H(+) = sirohydrochlorin + Fe(2+) [RHEA:24360]

Not placed at a step:
Member: threonine-phosphate decarboxylase (EC 4.1.1.81). Genes: N799_03260 (A0A0A0F1C0)
  O-phospho-L-threonine + H(+) = (R)-1-aminopropan-2-yl phosphate + CO2 [RHEA:11492]
Other members. Genes: cobQ (N799_03265, A0A0A0F1Z0), cobD (N799_03255, A0A0A0F2K5)
